Tetrahydrofolate interconversion in Rheinheimera tangshanensis

Class: One-carbon metabolism. Proteins placed by automatic annotation (unreviewed entries).

Member: glycine hydroxymethyltransferase (EC 2.1.2.1). Genes: glyA (FU839_07120, A0A5C8LZQ8)
  (6R)-5,10-methylene-5,6,7,8-tetrahydrofolate + glycine + H2O = (6S)-5,6,7,8-tetrahydrofolate + L-serine [RHEA:15481]
Member: methylenetetrahydrofolate reductase (NADH) (EC 1.5.1.54); methylenetetrahydrofolate reductase [NAD(P)H] (EC 1.5.1.20). Genes: metF (FU839_08635, A0A5C8LYB9)
  (6S)-5-methyl-5,6,7,8-tetrahydrofolate + NAD(+) = (6R)-5,10-methylene-5,6,7,8-tetrahydrofolate + NADH + H(+) [RHEA:19821]
Member: methylenetetrahydrofolate dehydrogenase (NADP(+)) (EC 1.5.1.5); methenyltetrahydrofolate cyclohydrolase (EC 3.5.4.9). Genes: folD (FU839_07810, A0A5C8M016)
  (6R)-5,10-methylene-5,6,7,8-tetrahydrofolate + NADP(+) = (6R)-5,10-methenyltetrahydrofolate + NADPH [RHEA:22812]
  (6R)-5,10-methenyltetrahydrofolate + H2O = (6R)-10-formyltetrahydrofolate + H(+) [RHEA:23700]
